GMP biosynthesis via salvage pathway in Tardiphaga robiniae

Class: Purine metabolism. Proteins placed by automatic annotation (unreviewed entries).

Sub-pathway: GMP from guanine
Step 1 of 1: hypoxanthine phosphoribosyltransferase (EC 2.4.2.8); xanthine phosphoribosyltransferase (EC 2.4.2.22). Genes: gpt (A4A58_12760, A0A163Y965)
  GMP + diphosphate = guanine + 5-phospho-alpha-D-ribose 1-diphosphate [RHEA:25424]
  IMP + diphosphate = hypoxanthine + 5-phospho-alpha-D-ribose 1-diphosphate [RHEA:17973]
  XMP + diphosphate = xanthine + 5-phospho-alpha-D-ribose 1-diphosphate [RHEA:10800]
